9940 (GEMsforTrophicLevels): Vitamin E metabolism
Organism: Ovis aries
51 reactions and 41 genes.

1. HMR_6423
   alpha-tocotrienol + monodehydroascorbate <-> alpha-tocotrienoxyl radical + ascorbate  (cytosol)
   Evidence: PMID 11160563

2. HMR_6426, EC 1.14.13.30
   alpha-tocotrienol + H+ + NADPH + O2 -> 13-hydroxy-alpha-tocotrienol + H2O + NADP+  (cytosol)
   Genes: CYP4F21 or ENSOARG00020002924 or ENSOARG00020002976 or ENSOARG00020003031 or ENSOARG00020003101 or ENSOARG00020003149 or ENSOARG00020003197
   Evidence: PMID 11997390, 10191290, 12368403

3. HMR_6428, EC 1.14.13.30
   13-hydroxy-alpha-tocotrienol + H+ + 2 NADPH + 2 O2 -> 13-carboxy-alpha-tocotrienol + 3 H2O + 2 NADP+  (cytosol)
   Genes: CYP4F21 or ENSOARG00020002924 or ENSOARG00020002976 or ENSOARG00020003031 or ENSOARG00020003101 or ENSOARG00020003149 or ENSOARG00020003197
   Evidence: PMID 10191290, 11997390, 12368403

4. HMR_6427, EC 1.14.13.30
   alpha-tocotrienol + H+ + NADPH + O2 -> 13-hydroxy-alpha-tocotrienol + H2O + NADP+  (endoplasmic reticulum)
   Genes: CYP4F21 or ENSOARG00020002924 or ENSOARG00020002976 or ENSOARG00020003031 or ENSOARG00020003101 or ENSOARG00020003149 or ENSOARG00020003197
   Evidence: PMID 11997390, 10191290, 12368403

5. HMR_6429, EC 1.14.13.30
   13-hydroxy-alpha-tocotrienol + H+ + 2 NADPH + 2 O2 -> 13-carboxy-alpha-tocotrienol + 3 H2O + 2 NADP+  (endoplasmic reticulum)
   Genes: CYP4F21 or ENSOARG00020002924 or ENSOARG00020002976 or ENSOARG00020003031 or ENSOARG00020003101 or ENSOARG00020003149 or ENSOARG00020003197
   Evidence: PMID 10191290, 11997390, 12368403

6. HMR_6432, EC 1.1.1.35, 1.3.3.6, 2.3.1.154, 2.3.1.16, 3.1.2.2, 4.2.1.17, 5.1.99.4, 6.2.1.-
   13-carboxy-alpha-tocotrienol + ATP + CoA + 2 H2O + NAD+ -> 11-carboxy-alpha-tocotrienol + AMP + 2 H+ + NADH + PPi + propanoyl-CoA  (mitochondria)
   Genes: HADHA or HADHB or SLC27A3 or SLC27A2 or HSD17B4 or SLC27A4 or HSD17B10 or ECHS1 or SLC27A1 or ACOX1 or ACAA2 or ENSOARG00020012249 or ENSOARG00020012308 or ENSOARG00020012357 or ENSOARG00020012431 or ACSF2 or ACSF3 or ACOT8 or AMACR or ACOX3 or AASDH or ACOT7 or HADH or ACAA1

7. HMR_6433, EC 1.1.1.35, 1.3.1.34, 1.3.3.6, 2.3.1.16, 3.1.2.2, 3.1.2.27, 4.2.1.17, 5.1.99.4, 5.3.3.8, 6.2.1.-
   11-carboxy-alpha-tocotrienol + ATP + CoA + 2 H2O + NAD+ + O2 -> 9-carboxy-alpha-tocotrienol + acetyl-CoA + AMP + 2 H+ + H2O2 + NADH + PPi  (mitochondria)
   Genes: HADHA or HADHB or SLC27A3 or SLC27A2 or DECR1 or HSD17B4 or SLC27A4 or HSD17B10 or ECHS1 or SLC27A1 or ACOX1 or ACAA2 or ENSOARG00020012249 or ENSOARG00020012308 or ENSOARG00020012357 or ENSOARG00020012431 or ACSF2 or ACSF3 or ACOT8 or DECR2 or AMACR or ACOX3 or AASDH or ACOT7 or HADH or ACAA1 or ECI1

8. HMR_6434
   9-carboxy-alpha-tocotrienol + ATP + CoA + 2 H2O + NAD+ -> 7-carboxy-alpha-tocotrienol + AMP + 2 H+ + NADH + PPi + propanoyl-CoA  (mitochondria)

9. HMR_6435, EC 1.1.1.35, 1.3.1.34, 1.3.3.6, 2.3.1.16, 3.1.2.2, 3.1.2.27, 4.2.1.17, 5.1.99.4, 5.3.3.8, 6.2.1.-
   7-carboxy-alpha-tocotrienol + ATP + CoA + 2 H2O + O2 -> 5-carboxy-alpha-chromanol + acetyl-CoA + AMP + H+ + H2O2 + PPi  (mitochondria)
   Genes: HADHA or HADHB or SLC27A3 or SLC27A2 or DECR1 or HSD17B4 or SLC27A4 or HSD17B10 or ECHS1 or SLC27A1 or ACOX1 or ACAA2 or ENSOARG00020012249 or ENSOARG00020012308 or ENSOARG00020012357 or ENSOARG00020012431 or ACSF2 or ACSF3 or ACOT8 or DECR2 or AMACR or ACOX3 or AASDH or ACOT7 or HADH or ACAA1 or ECI1

10. HMR_6436, EC 1.1.1.35, 1.3.3.6, 2.3.1.154, 2.3.1.16, 3.1.2.2, 4.2.1.17, 5.1.99.4, 6.2.1.-
   5-carboxy-alpha-chromanol + ATP + CoA + 2 H2O + NAD+ + O2 -> 3-carboxy-alpha-chromanol + AMP + 2 H+ + H2O2 + NADH + PPi + propanoyl-CoA  (mitochondria)
   Genes: HADHA or HADHB or SLC27A3 or SLC27A2 or HSD17B4 or SLC27A4 or HSD17B10 or ECHS1 or SLC27A1 or ACOX1 or ACAA2 or ENSOARG00020012249 or ENSOARG00020012308 or ENSOARG00020012357 or ENSOARG00020012431 or ACSF2 or ACSF3 or ACOT8 or AMACR or ACOX3 or AASDH or ACOT7 or HADH or ACAA1

11. HMR_6441, EC 1.14.13.30
   gamma-tocotrienol + H+ + NADPH + O2 -> 13-hydroxy-gamma-tocotrienol + H2O + NADP+  (cytosol)
   Genes: CYP4F21 or ENSOARG00020002924 or ENSOARG00020002976 or ENSOARG00020003031 or ENSOARG00020003101 or ENSOARG00020003149 or ENSOARG00020003197
   Evidence: PMID 11997390, 10191290, 12368403

12. HMR_6443, EC 1.14.13.30
   13-hydroxy-gamma-tocotrienol + H+ + 2 NADPH + 2 O2 -> 13-carboxy-gamma-tocotrienol + 3 H2O + 2 NADP+  (cytosol)
   Genes: CYP4F21 or ENSOARG00020002924 or ENSOARG00020002976 or ENSOARG00020003031 or ENSOARG00020003101 or ENSOARG00020003149 or ENSOARG00020003197
   Evidence: PMID 11997390, 10191290, 12368403

13. HMR_6442, EC 1.14.13.30
   gamma-tocotrienol + H+ + NADPH + O2 -> 13-hydroxy-gamma-tocotrienol + H2O + NADP+  (endoplasmic reticulum)
   Genes: CYP4F21 or ENSOARG00020002924 or ENSOARG00020002976 or ENSOARG00020003031 or ENSOARG00020003101 or ENSOARG00020003149 or ENSOARG00020003197
   Evidence: PMID 11997390, 10191290, 12368403

14. HMR_6444, EC 1.14.13.30
   13-hydroxy-gamma-tocotrienol + H+ + 2 NADPH + 2 O2 -> 13-carboxy-gamma-tocotrienol + 3 H2O + 2 NADP+  (endoplasmic reticulum)
   Genes: CYP4F21 or ENSOARG00020002924 or ENSOARG00020002976 or ENSOARG00020003031 or ENSOARG00020003101 or ENSOARG00020003149 or ENSOARG00020003197
   Evidence: PMID 11997390, 10191290, 12368403

15. HMR_6447
   13-carboxy-gamma-tocotrienol + ATP + CoA + 2 H2O + NAD+ -> 11-carboxy-gamma-tocotrienol + AMP + 2 H+ + NADH + PPi + propanoyl-CoA  (mitochondria)

16. HMR_6448, EC 1.1.1.35, 1.3.1.34, 1.3.3.6, 2.3.1.16, 3.1.2.2, 3.1.2.27, 4.2.1.17, 5.1.99.4, 5.3.3.8, 6.2.1.-
   11-carboxy-gamma-tocotrienol + ATP + CoA + 2 H2O + NAD+ + O2 -> 9-carboxy-gamma-tocotrienol + acetyl-CoA + AMP + 2 H+ + H2O2 + NADH + PPi  (mitochondria)
   Genes: HADHA or HADHB or SLC27A3 or SLC27A2 or DECR1 or HSD17B4 or SLC27A4 or HSD17B10 or ECHS1 or SLC27A1 or ACOX1 or ACAA2 or ENSOARG00020012249 or ENSOARG00020012308 or ENSOARG00020012357 or ENSOARG00020012431 or ACSF2 or ACSF3 or ACOT8 or DECR2 or AMACR or ACOX3 or AASDH or ACOT7 or HADH or ACAA1 or ECI1

17. HMR_6450, EC 1.1.1.35, 1.3.3.6, 2.3.1.154, 2.3.1.16, 3.1.2.2, 4.2.1.17, 5.1.99.4, 6.2.1.-
   9-carboxy-gamma-tocotrienol + ATP + CoA + 2 H2O + NAD+ -> 7-carboxy-gamma-tocotrienol + AMP + 2 H+ + NADH + PPi + propanoyl-CoA  (mitochondria)
   Genes: HADHA or HADHB or SLC27A3 or SLC27A2 or HSD17B4 or SLC27A4 or HSD17B10 or ECHS1 or SLC27A1 or ACOX1 or ACAA2 or ENSOARG00020012249 or ENSOARG00020012308 or ENSOARG00020012357 or ENSOARG00020012431 or ACSF2 or ACSF3 or ACOT8 or AMACR or ACOX3 or AASDH or ACOT7 or HADH or ACAA1

18. HMR_6451, EC 1.1.1.35, 1.3.1.34, 1.3.3.6, 2.3.1.16, 3.1.2.2, 3.1.2.27, 4.2.1.17, 5.1.99.4, 5.3.3.8, 6.2.1.-
   7-carboxy-gamma-tocotrienol + ATP + CoA + 2 H2O + O2 -> 5-carboxy-gamma-chromanol + acetyl-CoA + AMP + H+ + H2O2 + PPi  (mitochondria)
   Genes: HADHA or HADHB or SLC27A3 or SLC27A2 or DECR1 or HSD17B4 or SLC27A4 or HSD17B10 or ECHS1 or SLC27A1 or ACOX1 or ACAA2 or ENSOARG00020012249 or ENSOARG00020012308 or ENSOARG00020012357 or ENSOARG00020012431 or ACSF2 or ACSF3 or ACOT8 or DECR2 or AMACR or ACOX3 or AASDH or ACOT7 or HADH or ACAA1 or ECI1

19. HMR_6453, EC 1.1.1.35, 1.3.3.6, 2.3.1.154, 2.3.1.16, 3.1.2.2, 4.2.1.17, 5.1.99.4, 6.2.1.-
   5-carboxy-gamma-chromanol + ATP + CoA + 2 H2O + NAD+ + O2 -> AMP + gamma-carboxyethyl-hydroxychroman + 2 H+ + H2O2 + NADH + PPi + propanoyl-CoA  (mitochondria)
   Genes: HADHA or HADHB or SLC27A3 or SLC27A2 or HSD17B4 or SLC27A4 or HSD17B10 or ECHS1 or SLC27A1 or ACOX1 or ACAA2 or ENSOARG00020012249 or ENSOARG00020012308 or ENSOARG00020012357 or ENSOARG00020012431 or ACSF2 or ACSF3 or ACOT8 or AMACR or ACOX3 or AASDH or ACOT7 or HADH or ACAA1

20. HMR_6459
   5-nitro-gamma-tocopherol <-> gamma-tocopheroxyl-radical + nitrite  (cytosol)
   Evidence: PMID 11890747, 9789014

21. HMR 6456 (HMR_6456)
   gamma-tocopheroxyl-radical + H+ <-> gamma-tocopherol  (cytosol)
   Evidence: PMID 9789014

22. HMR_6460
   5-nitro-gamma-tocopherol + H2O <-> gamma-tocopherol + H+ + peroxynitrite  (cytosol)
   Evidence: PMID 11890747

23. HMR_6464, EC 1.14.13.30
   gamma-tocopherol + H+ + NADPH + O2 -> 13-hydroxy-gamma-tocopherol + H2O + NADP+  (cytosol)
   Genes: CYP4F21 or ENSOARG00020002924 or ENSOARG00020002976 or ENSOARG00020003031 or ENSOARG00020003101 or ENSOARG00020003149 or ENSOARG00020003197
   Evidence: PMID 11997390

24. HMR_6466, EC 1.14.13.30
   13-hydroxy-gamma-tocopherol + H+ + 2 NADPH + 2 O2 -> 13-carboxy-gamma-tocopherol + 3 H2O + 2 NADP+  (cytosol)
   Genes: CYP4F21 or ENSOARG00020002924 or ENSOARG00020002976 or ENSOARG00020003031 or ENSOARG00020003101 or ENSOARG00020003149 or ENSOARG00020003197
   Evidence: PMID 11997390

25. HMR_6457
   8alpha-hydroxy-gamma-tocopherone <-> gamma-tocopheroxyl-radical + hydroxide  (cytosol)
   Evidence: PMID 10385606, 9789014, 11722951

26. RE3636 (RE3636C), EC 1.3.3.6
   gamma-tocopheroxyl-radical + H2O <-> 8alpha-hydroxy-gamma-tocopherone + H+  (cytosol)
   Evidence: PMID 10385606, 11722951, 9789014

27. HMR_6458
   8alpha-hydroxy-gamma-tocopherone <-> gamma-tocopheryl-quinone  (cytosol)
   Evidence: PMID 9789014, 11722951

28. HMR_6461
   nitrosoperoxycarbonate -> CO2 + peroxynitrite  (cytosol)
   Evidence: PMID 9425126

29. HMR_6465, EC 1.14.13.30
   gamma-tocopherol + H+ + NADPH + O2 -> 13-hydroxy-gamma-tocopherol + H2O + NADP+  (endoplasmic reticulum)
   Genes: CYP4F21 or ENSOARG00020002924 or ENSOARG00020002976 or ENSOARG00020003031 or ENSOARG00020003101 or ENSOARG00020003149 or ENSOARG00020003197
   Evidence: PMID 11997390

30. HMR_6467, EC 1.14.13.30
   13-hydroxy-gamma-tocopherol + H+ + 2 NADPH + 2 O2 -> 13-carboxy-gamma-tocopherol + 3 H2O + 2 NADP+  (endoplasmic reticulum)
   Genes: CYP4F21 or ENSOARG00020002924 or ENSOARG00020002976 or ENSOARG00020003031 or ENSOARG00020003101 or ENSOARG00020003149 or ENSOARG00020003197
   Evidence: PMID 11997390

31. HMR_6470
   13-carboxy-gamma-tocopherol + ATP + CoA + 2 H2O + NAD+ + O2 -> 11-carboxy-gamma-chromanol + AMP + 2 H+ + H2O2 + NADH + PPi + propanoyl-CoA  (mitochondria)

32. HMR_6471, EC 1.1.1.35, 1.3.3.6, 2.3.1.154, 2.3.1.16, 3.1.2.2, 4.2.1.17, 5.1.99.4, 6.2.1.-
   11-carboxy-gamma-chromanol + ATP + CoA + 2 H2O + NAD+ + O2 -> 9-carboxy-gamma-chromanol + acetyl-CoA + AMP + 2 H+ + H2O2 + NADH + PPi  (mitochondria)
   Genes: HADHA or HADHB or SLC27A3 or SLC27A2 or HSD17B4 or SLC27A4 or HSD17B10 or ECHS1 or SLC27A1 or ACOX1 or ACAA2 or ENSOARG00020012249 or ENSOARG00020012308 or ENSOARG00020012357 or ENSOARG00020012431 or ACSF2 or ACSF3 or ACOT8 or AMACR or ACOX3 or AASDH or ACOT7 or HADH or ACAA1

33. HMR_6472, EC 1.1.1.35, 1.3.3.6, 2.3.1.154, 2.3.1.16, 3.1.2.2, 4.2.1.17, 5.1.99.4, 6.2.1.-
   9-carboxy-gamma-chromanol + ATP + CoA + 2 H2O + NAD+ + O2 -> 7-carboxy-gamma-chromanol + AMP + 2 H+ + H2O2 + NADH + PPi + propanoyl-CoA  (mitochondria)
   Genes: HADHA or HADHB or SLC27A3 or SLC27A2 or HSD17B4 or SLC27A4 or HSD17B10 or ECHS1 or SLC27A1 or ACOX1 or ACAA2 or ENSOARG00020012249 or ENSOARG00020012308 or ENSOARG00020012357 or ENSOARG00020012431 or ACSF2 or ACSF3 or ACOT8 or AMACR or ACOX3 or AASDH or ACOT7 or HADH or ACAA1

34. HMR_6473, EC 1.1.1.35, 1.3.3.6, 2.3.1.154, 2.3.1.16, 3.1.2.2, 4.2.1.17, 5.1.99.4, 6.2.1.-
   7-carboxy-gamma-chromanol + ATP + CoA + 2 H2O + NAD+ + O2 -> 5-carboxy-gamma-chromanol + acetyl-CoA + AMP + 2 H+ + H2O2 + NADH + PPi  (mitochondria)
   Genes: HADHA or HADHB or SLC27A3 or SLC27A2 or HSD17B4 or SLC27A4 or HSD17B10 or ECHS1 or SLC27A1 or ACOX1 or ACAA2 or ENSOARG00020012249 or ENSOARG00020012308 or ENSOARG00020012357 or ENSOARG00020012431 or ACSF2 or ACSF3 or ACOT8 or AMACR or ACOX3 or AASDH or ACOT7 or HADH or ACAA1

35. HMR_6476, EC 1.14.13.30
   alpha-tocopherol + H+ + NADPH + O2 -> 13-hydroxy-alpha-tocopherol + H2O + NADP+  (cytosol)
   Genes: CYP4F21 or ENSOARG00020002924 or ENSOARG00020002976 or ENSOARG00020003031 or ENSOARG00020003101 or ENSOARG00020003149 or ENSOARG00020003197
   Evidence: PMID 11997390

36. HMR_6478, EC 1.14.13.30
   13-hydroxy-alpha-tocopherol + H+ + 2 NADPH + 2 O2 -> 13-carboxy-alpha-tocopherol + 3 H2O + 2 NADP+  (cytosol)
   Genes: CYP4F21 or ENSOARG00020002924 or ENSOARG00020002976 or ENSOARG00020003031 or ENSOARG00020003101 or ENSOARG00020003149 or ENSOARG00020003197
   Evidence: PMID 11997390

37. HMR 6500 (HMR_6500)
   alpha-tocopheryl hydroquinone [cytosol] + ubiquinone [mitochondria] <-> alpha-tocopheryl quinone [cytosol] + ubiquinol [mitochondria]
   Evidence: PMID 9223282

38. HMR_6501
   8alpha-hydroxytocopherone <-> alpha-tocopheryl quinone  (cytosol)
   Evidence: PMID 10385606

39. RE2327 (RE2327C), EC 1.14.99.10
   alpha-tocopheryl hydroquinone + ubiquinone <-> alpha-tocopheryl quinone + ubiquinol  (cytosol)
   Evidence: PMID 9223282

40. HMR_6477, EC 1.14.13.30
   alpha-tocopherol + H+ + NADPH + O2 -> 13-hydroxy-alpha-tocopherol + H2O + NADP+  (endoplasmic reticulum)
   Genes: CYP4F21 or ENSOARG00020002924 or ENSOARG00020002976 or ENSOARG00020003031 or ENSOARG00020003101 or ENSOARG00020003149 or ENSOARG00020003197
   Evidence: PMID 11997390

41. HMR_6479, EC 1.14.13.30
   13-hydroxy-alpha-tocopherol + H+ + 2 NADPH + 2 O2 -> 13-carboxy-alpha-tocopherol + 3 H2O + 2 NADP+  (endoplasmic reticulum)
   Genes: CYP4F21 or ENSOARG00020002924 or ENSOARG00020002976 or ENSOARG00020003031 or ENSOARG00020003101 or ENSOARG00020003149 or ENSOARG00020003197
   Evidence: PMID 11997390

42. HMR_6482
   13-carboxy-alpha-tocopherol + ATP + CoA + 2 H2O + NAD+ + O2 -> 11-carboxy-alpha-chromanol + AMP + 2 H+ + H2O2 + NADH + PPi + propanoyl-CoA  (mitochondria)

43. HMR_6484, EC 1.1.1.35, 1.3.3.6, 2.3.1.154, 2.3.1.16, 3.1.2.2, 4.2.1.17, 5.1.99.4, 6.2.1.-
   11-carboxy-alpha-chromanol + ATP + CoA + 2 H2O + NAD+ + O2 -> 9-carboxy-alpha-chromanol + acetyl-CoA + AMP + 2 H+ + H2O2 + NADH + PPi  (mitochondria)
   Genes: HADHA or HADHB or SLC27A3 or SLC27A2 or HSD17B4 or SLC27A4 or HSD17B10 or ECHS1 or SLC27A1 or ACOX1 or ACAA2 or ENSOARG00020012249 or ENSOARG00020012308 or ENSOARG00020012357 or ENSOARG00020012431 or ACSF2 or ACSF3 or ACOT8 or AMACR or ACOX3 or AASDH or ACOT7 or HADH or ACAA1

44. HMR_6486, EC 1.1.1.35, 1.3.3.6, 2.3.1.154, 2.3.1.16, 3.1.2.2, 4.2.1.17, 5.1.99.4, 6.2.1.-
   9-carboxy-alpha-chromanol + ATP + CoA + 2 H2O + NAD+ + O2 -> 7-carboxy-alpha-chromanol + AMP + 2 H+ + H2O2 + NADH + PPi + propanoyl-CoA  (mitochondria)
   Genes: HADHA or HADHB or SLC27A3 or SLC27A2 or HSD17B4 or SLC27A4 or HSD17B10 or ECHS1 or SLC27A1 or ACOX1 or ACAA2 or ENSOARG00020012249 or ENSOARG00020012308 or ENSOARG00020012357 or ENSOARG00020012431 or ACSF2 or ACSF3 or ACOT8 or AMACR or ACOX3 or AASDH or ACOT7 or HADH or ACAA1

45. HMR_6488
   7-carboxy-alpha-chromanol + ATP + CoA + 2 H2O + NAD+ + O2 -> 5-carboxy-alpha-chromanol + acetyl-CoA + AMP + 2 H+ + H2O2 + NADH + PPi  (mitochondria)

46. RE2375 (RE2375C), EC 1.14.14.1
   H2O + 7,8-Epoxy-8Alpha-Hydroperoxytocopherone <-> H2O2 + 5,6-Epoxy-Alpha-Tocopheryl Quinone  (cytosol)
   Evidence: PMID 10385606

47. RE2377 (RE2377C)
   H2O + 4Alpha,5-Epoxy-8Alpha-Hydroperoxytocopherone <-> H2O2 + 2,3-Epoxy-Alpha-Tocopheryl Quinone  (cytosol)
   Evidence: PMID 10385606

48. HMR_6490, EC 2.4.1.17
   gamma-carboxyethyl-hydroxychroman + UDP-glucuronate -> gamma-CEHC-glucuronide + UDP  (cytosol)
   Genes: ENSOARG00020001098 or UGT1A6 or ENSOARG00020015402 or ENSOARG00020015572
   Evidence: PMID 10191290

49. HMR_6492, EC 3.2.1.31
   gamma-CEHC-glucuronide + H2O <-> gamma-carboxyethyl-hydroxychroman + glucuronate + H+  (cytosol)
   Genes: KL or ENSOARG00020015193 or ENSOARG00020015290
   Evidence: PMID 10191290

50. HMR_6495, EC 2.4.1.17
   3-carboxy-alpha-chromanol + UDP-glucuronate -> alpha-CEHC-glucuronide + UDP  (cytosol)
   Genes: ENSOARG00020001098 or UGT1A6 or ENSOARG00020015402 or ENSOARG00020015572
   Evidence: PMID 10191290

51. HMR_6496, EC 3.2.1.31
   alpha-CEHC-glucuronide + H2O -> 3-carboxy-alpha-chromanol + glucuronate + H+  (cytosol)
   Genes: KL or ENSOARG00020015193 or ENSOARG00020015290
   Evidence: PMID 10191290, 11818531, 11087858, 10690708

Genes: CYP4F21, ENSOARG00020002924, ENSOARG00020002976, ENSOARG00020003031, ENSOARG00020003101, ENSOARG00020003149, ENSOARG00020003197, HADHA, HADHB, SLC27A3, SLC27A2, HSD17B4, SLC27A4, HSD17B10, ECHS1, SLC27A1, ACOX1, ACAA2, ENSOARG00020012249, ENSOARG00020012308, ENSOARG00020012357, ENSOARG00020012431, ACSF2, ACSF3, ACOT8, AMACR, ACOX3, AASDH, ACOT7, HADH, ACAA1, DECR1, DECR2, ECI1, ENSOARG00020001098, UGT1A6, ENSOARG00020015402, ENSOARG00020015572, KL, ENSOARG00020015193, ENSOARG00020015290